Vitamin B6 metabolism - Desulfomicrobium baculatum
KEGG pathway dba00750
Organism: Desulfomicrobium baculatum (Prokaryotes > Bacteria > Thermodesulfobacteriota > Desulfomicrobium)
Projected from a reference pathway through KEGG orthologs, so not all of it need apply to this organism.
Class: Metabolism > Metabolism of cofactors and vitamins

## Reactions
  D-Ribose 5-phosphate + D-Glyceraldehyde 3-phosphate + L-Glutamine => Pyridoxal phosphate. D-Ribose 5-phosphate + D-Glyceraldehyde 3-phosphate + L-Glutamine <=> Pyridoxal phosphate + L-Glutamate + 3 H2O + Orthophosphate (R10089, EC 4.3.3.6). Catalysed by pyridoxal 5'-phosphate synthase pdxS subunit: Dbac_0039; pyridoxal 5'-phosphate synthase pdxT subunit: Dbac_0040.
  O-Phospho-4-hydroxy-L-threonine => 4-Hydroxy-L-threonine. O-Phospho-4-hydroxy-L-threonine + H2O <=> 4-Hydroxy-L-threonine + Orthophosphate (R05086, EC 4.2.3.1). Catalysed by threonine synthase: Dbac_3375.
  Pyridoxal => Pyridoxal phosphate. ATP + Pyridoxal <=> ADP + Pyridoxal phosphate (R00174, EC 2.7.1.35). Catalysed by pyridoxine kinase: Dbac_1011.
  Pyridoxine => Pyridoxine phosphate. ATP + Pyridoxine <=> ADP + Pyridoxine phosphate (R01909, EC 2.7.1.35). Catalysed by pyridoxine kinase: Dbac_1011.
  Pyridoxamine => Pyridoxamine phosphate. ATP + Pyridoxamine <=> ADP + Pyridoxamine phosphate (R02493, EC 2.7.1.35). Catalysed by pyridoxine kinase: Dbac_1011.

## Compounds on the reference map, across all species
Pyridoxal phosphate; L-Glutamine; D-Ribose 5-phosphate; D-Glyceraldehyde 3-phosphate; Succinate semialdehyde; Pyridoxal; Glycolaldehyde; D-Erythrose 4-phosphate; Pyridoxine; Pyridoxamine; Pyridoxine phosphate; Pyridoxamine phosphate; 4-Pyridoxate; 4-Pyridoxolactone; 2-(Acetamidomethylene)succinate; 3-Hydroxy-2-methylpyridine-5-carboxylate; 4-Phospho-D-erythronate; 2-(Hydroxymethyl)-4-oxobutanoate; 3-Hydroxy-2-methylpyridine-4,5-dicarboxylate; 2-(Hydroxymethyl)-3-(acetamidomethylene)succinate; 3-Hydroxy-4-hydroxymethyl-2-methylpyridine-5-carboxylate; 2-Methyl-3-hydroxy-5-formylpyridine-4-carboxylate; Isopyridoxal; 5-Pyridoxolactone; 2-Oxo-3-hydroxy-4-phosphobutanoate; O-Phospho-4-hydroxy-L-threonine; 4-Hydroxy-L-threonine; 2-Amino-3-oxo-4-phosphonooxybutyrate; 3-Amino-2-oxopropyl phosphate

## Modules complete in this genome
  Pyridoxal phosphate biosynthesis, R5P + glyceraldehyde-3P + glutamine => pyridoxal-P (M00916)

## Related pathways
  Glycolysis / Gluconeogenesis; Pentose phosphate pathway; Glyoxylate and dicarboxylate metabolism; Butanoate metabolism; Thiamine metabolism
